L-homocysteine biosynthesis in Synechococcus elongatus PCC 6301

Class: Amino-acid biosynthesis. Proteins placed by automatic annotation (unreviewed entries).

Sub-pathway: L-homocysteine from S-adenosyl-L-homocysteine
Step 1 of 1: adenosylhomocysteinase (EC 3.13.2.1). Genes: ahcY (syc0906_c, A0A0H3K4P5)
  S-adenosyl-L-homocysteine + H2O = L-homocysteine + adenosine [RHEA:21708]
